A KEGG organism pathway
Organism: Tetraodon nigroviridis (spotted green pufferfish) (Eukaryotes > Animals > Fishes > other Teleostei)
The steps and any description are KEGG's general ones. This genome's genes are matched to them by orthology.
Only part of this genome's gene assignments is listed here.

## Interactions and regulation (reference wiring, genes placed by orthology)
GSTEN00032891G001 [ARHGAP10] activates GSTEN00013465G001 [ACTB_G1]/GSTEN00015745G001 [ACTB_G1]/GSTEN00034905G001 [ACTB_G1].
GSTEN00000584G001 [CBL]/GSTEN00014895G001 [CBL]/GSTEN00019472G001 [CBL] ubiquitinates GSTEN00029819G001 [MET].
GSTEN00033858G001 [SRC]/GSTEN00036856G001 [SRC] activates GSTEN00002055G001 [CTTN]/GSTEN00008340G001 [CTTN]/GSTEN00023828G001 [CTTN] and GSTEN00018300G001 [PTK2].
GSTEN00002055G001 [CTTN]/GSTEN00008340G001 [CTTN]/GSTEN00023828G001 [CTTN] activates GSTEN00003404G001 [DNM1_3] group (GSTEN00003404G001 [DNM1_3], GSTEN00003706G001 [DNM1_3], GSTEN00015033G001 [DNM1_3], GSTEN00017159G001 [DNM1_3], GSTEN00003072G001 [DNM2], GSTEN00010531G001 [DNM2], GSTEN00019773G001 [DNM2], GSTEN00026324G001 [DNM2]).
GSTEN00018300G001 [PTK2] activates GSTEN00005088G001 [BCAR1].
GSTEN00005088G001 [BCAR1] phosphorylates GSTEN00020795G001 [PXN]/GSTEN00021626G001 [PXN].
GSTEN00020795G001 [PXN]/GSTEN00021626G001 [PXN] activates GSTEN00013465G001 [ACTB_G1]/GSTEN00015745G001 [ACTB_G1]/GSTEN00034905G001 [ACTB_G1].
GSTEN00031621G001 [FN1] activates GSTEN00007454G001 [ITGA5] group (GSTEN00007454G001 [ITGA5], GSTEN00023558G001 [ITGA5], GSTEN00015212G001 [ITGB1], GSTEN00016578G001 [ITGB1]).
GSTEN00007454G001 [ITGA5] group activates GSTEN00018916G001 [ILK]/GSTEN00030138G001 [ILK].
GSTEN00018916G001 [ILK]/GSTEN00030138G001 [ILK] phosphorylates GSTEN00020795G001 [PXN]/GSTEN00021626G001 [PXN].
GSTEN00006495G001 [PIK3R1_2_3] group (GSTEN00006495G001 [PIK3R1_2_3], GSTEN00013350G001 [PIK3R1_2_3], GSTEN00019317G001 [PIK3R1_2_3], GSTEN00020914G001 [PIK3R1_2_3], GSTEN00034908G001 [PIK3R1_2_3], GSTEN00004055G001 [PIK3CA_B_D], GSTEN00006075G001 [PIK3CA_B_D], GSTEN00013008G001 [PIK3CA_B_D], GSTEN00014961G001 [PIK3CA_B_D], GSTEN00026768G001 [PIK3CA_B_D], GSTEN00028231G001 [PIK3CA_B_D]) activates GSTEN00004992G001 [CDC42]/GSTEN00014160G001 [CDC42]/GSTEN00023599G001 [CDC42].
GSTEN00004992G001 [CDC42]/GSTEN00014160G001 [CDC42]/GSTEN00023599G001 [CDC42] activates GSTEN00019699G001 [WASL]/GSTEN00034221G001 [WASL]/GSTEN00034222G001 [WASL].
GSTEN00019699G001 [WASL]/GSTEN00034221G001 [WASL]/GSTEN00034222G001 [WASL] activates GSTEN00005649G001 [ACTR2] group (GSTEN00005649G001 [ACTR2], GSTEN00018695G001 [ACTR2], GSTEN00033110G001 [ACTR3], GSTEN00033634G001 [ARPC5], GSTEN00033675G001 [ARPC5], GSTEN00013640G001 [ARPC4], GSTEN00027278G001 [ARPC4], GSTEN00005335G001 [ARPC3], GSTEN00038514G001 [ARPC1A_B], GSTEN00038515G001 [ARPC1A_B], GSTEN00015842G001 [ARPC2]).
GSTEN00005649G001 [ACTR2] group activates GSTEN00013465G001 [ACTB_G1]/GSTEN00015745G001 [ACTB_G1]/GSTEN00034905G001 [ACTB_G1].
GSTEN00002027G001 [CRK] group (GSTEN00002027G001 [CRK], GSTEN00002679G001 [CRK], GSTEN00011655G001 [CRK], GSTEN00026698G001 [CRK]) activates GSTEN00019642G001 [DOCK1]/GSTEN00019645G001 [DOCK1].
GSTEN00019642G001 [DOCK1]/GSTEN00019645G001 [DOCK1] activates GSTEN00009736G001 [RAC1]/GSTEN00024153G001 [RAC1].
GSTEN00009736G001 [RAC1]/GSTEN00024153G001 [RAC1] activates GSTEN00023041G001 [WASF1]/GSTEN00031511G001 [WASF2].
GSTEN00023041G001 [WASF1]/GSTEN00031511G001 [WASF2] activates GSTEN00005649G001 [ACTR2] group.
GSTEN00014717G001 [ARHGEF26] activates GSTEN00012007G001 [RHOG].
GSTEN00012007G001 [RHOG] activates GSTEN00014018G001 [ELMO2].
GSTEN00014018G001 [ELMO2] activates GSTEN00019642G001 [DOCK1]/GSTEN00019645G001 [DOCK1].
GSTEN00002215G001 [RHOA] group (GSTEN00002215G001 [RHOA], GSTEN00011459G001 [RHOA], GSTEN00027366G001 [RHOA], GSTEN00027973G001 [RHOA]) activates GSTEN00013465G001 [ACTB_G1]/GSTEN00015745G001 [ACTB_G1]/GSTEN00034905G001 [ACTB_G1].
GSTEN00019543G001 [VCL]/GSTEN00030654G001 [VCL] activates GSTEN00013465G001 [ACTB_G1]/GSTEN00015745G001 [ACTB_G1]/GSTEN00034905G001 [ACTB_G1].

## Genes
GSTEN00004055G001: unnamed protein product [K00922; EC 2.7.1.153]
GSTEN00006075G001: unnamed protein product [K00922; EC 2.7.1.153]
GSTEN00013008G001: unnamed protein product [K00922; EC 2.7.1.153]
GSTEN00014961G001: unnamed protein product [K00922; EC 2.7.1.153]
GSTEN00026768G001: unnamed protein product [K00922; EC 2.7.1.153]
GSTEN00028231G001: unnamed protein product [K00922; EC 2.7.1.153]
GSTEN00003404G001: unnamed protein product [K01528; EC 3.6.5.5]
GSTEN00003706G001: unnamed protein product [K01528; EC 3.6.5.5]
GSTEN00015033G001: unnamed protein product [K01528; EC 3.6.5.5]
GSTEN00017159G001: unnamed protein product [K01528; EC 3.6.5.5]
GSTEN00006495G001: unnamed protein product [K02649]
GSTEN00013350G001: unnamed protein product [K02649]
GSTEN00019317G001: unnamed protein product [K02649]
GSTEN00020914G001: unnamed protein product [K02649]
GSTEN00034908G001: unnamed protein product [K02649]
GSTEN00009736G001: unnamed protein product [K04392]
GSTEN00024153G001: unnamed protein product [K04392]
GSTEN00004992G001: unnamed protein product [K04393]
GSTEN00014160G001: unnamed protein product [K04393]
GSTEN00023599G001: unnamed protein product [K04393]
GSTEN00002027G001: unnamed protein product [K04438]
GSTEN00002679G001: unnamed protein product [K04438]
GSTEN00011655G001: unnamed protein product [K04438]
GSTEN00026698G001: unnamed protein product [K04438]
GSTEN00002215G001: unnamed protein product [K04513]
GSTEN00011459G001: unnamed protein product [K04513]
GSTEN00027366G001: unnamed protein product [K04513]
GSTEN00027973G001: unnamed protein product [K04513]
GSTEN00033531G001: unnamed protein product [K04644]
GSTEN00017121G001: unnamed protein product [K04645]
GSTEN00022084G001: unnamed protein product [K04646]
GSTEN00028643G001: unnamed protein product [K04646]
GSTEN00000584G001: unnamed protein product [K04707; EC 2.3.2.27]
GSTEN00014895G001: unnamed protein product [K04707; EC 2.3.2.27]
GSTEN00019472G001: unnamed protein product [K04707; EC 2.3.2.27]
GSTEN00029819G001: unnamed protein product [K05099; EC 2.7.10.1]
GSTEN00033333G001: unnamed protein product [K05689]
GSTEN00008564G001: unnamed protein product [K05691]
GSTEN00017144G001: unnamed protein product [K05691]
GSTEN00013465G001: unnamed protein product [K05692]
GSTEN00015745G001: unnamed protein product [K05692]
GSTEN00034905G001: unnamed protein product [K05692]
GSTEN00019543G001: unnamed protein product [K05700]
GSTEN00030654G001: unnamed protein product [K05700]
GSTEN00033858G001: unnamed protein product [K05704; EC 2.7.10.2]
GSTEN00036856G001: unnamed protein product [K05704; EC 2.7.10.2]
GSTEN00031621G001: unnamed protein product [K05717]
GSTEN00015212G001: unnamed protein product [K05719]
GSTEN00016578G001: unnamed protein product [K05719]
GSTEN00018300G001: unnamed protein product [K05725; EC 2.7.10.2]
GSTEN00005088G001: unnamed protein product [K05726]
GSTEN00031511G001: unnamed protein product [K05748]
GSTEN00023041G001: unnamed protein product [K05753]
GSTEN00033634G001: unnamed protein product [K05754]
GSTEN00033675G001: unnamed protein product [K05754]
GSTEN00013640G001: unnamed protein product [K05755]
GSTEN00027278G001: unnamed protein product [K05755]
GSTEN00005335G001: unnamed protein product [K05756]
GSTEN00038514G001: unnamed protein product [K05757]
GSTEN00038515G001: unnamed protein product [K05757]
GSTEN00015842G001: unnamed protein product [K05758]
GSTEN00020795G001: unnamed protein product [K05760]
GSTEN00021626G001: unnamed protein product [K05760]
GSTEN00002055G001: unnamed protein product [K06106]
GSTEN00008340G001: unnamed protein product [K06106]
GSTEN00023828G001: unnamed protein product [K06106]
GSTEN00018916G001: unnamed protein product [K06272; EC 2.7.11.1]
GSTEN00030138G001: unnamed protein product [K06272; EC 2.7.11.1]
GSTEN00029818G001: unnamed protein product [K06278]
GSTEN00007454G001: unnamed protein product [K06484]
GSTEN00023558G001: unnamed protein product [K06484]
GSTEN00012007G001: unnamed protein product [K07863]
GSTEN00027475G001: unnamed protein product [K12958]
GSTEN00029817G001: unnamed protein product [K12958]
GSTEN00027304G001: unnamed protein product [K12959]
GSTEN00019642G001: unnamed protein product [K13708]
GSTEN00019645G001: unnamed protein product [K13708]
GSTEN00020616G001: unnamed protein product [K13728]
GSTEN00032891G001: unnamed protein product [K13736]
GSTEN00035512G001: unnamed protein product [K13738]
GSTEN00014717G001: unnamed protein product [K13744]
GSTEN00005794G001: unnamed protein product [K16938]
GSTEN00006198G001: unnamed protein product [K16938]
GSTEN00007068G001: unnamed protein product [K16938]
GSTEN00034487G001: unnamed protein product [K16938]
GSTEN00017019G001: unnamed protein product [K16939]
GSTEN00029310G001: unnamed protein product [K16939]
GSTEN00033754G001: unnamed protein product [K16939]
GSTEN00015007G001: unnamed protein product [K16942]
GSTEN00005649G001: unnamed protein product [K17260]
GSTEN00018695G001: unnamed protein product [K17260]
GSTEN00033110G001: unnamed protein product [K18584]
GSTEN00014018G001: unnamed protein product [K18985]
GSTEN00003072G001: unnamed protein product [K23484; EC 3.6.5.5]
GSTEN00010531G001: unnamed protein product [K23484; EC 3.6.5.5]
GSTEN00019773G001: unnamed protein product [K23484; EC 3.6.5.5]
GSTEN00026324G001: unnamed protein product [K23484; EC 3.6.5.5]
GSTEN00019699G001: unnamed protein product [K23612]
GSTEN00034221G001: unnamed protein product [K23612]
GSTEN00034222G001: unnamed protein product [K23612]

Name of this pathway: Bacterial invasion of epithelial cells - Tetraodon nigroviridis (spotted green pufferfish)
KEGG pathway tng05100
Class: Human Diseases > Infectious disease: bacterial

Many pathogenic bacteria can invade phagocytic and non-phagocytic cells and colonize them intracellularly, then become disseminated to other cells. Invasive bacteria induce their own uptake by non-phagocytic host cells (e.g. epithelial cells) using two mechanisms referred to as zipper model and trigger model. Listeria, Staphylococcus, Streptococcus, and Yersinia are examples of bacteria that enter using the zipper model. These bacteria express proteins on their surfaces that interact with cellular receptors, initiating signalling cascades that result in close apposition of the cellular membrane around the entering bacteria. Shigella and Salmonella are the examples of bacteria entering cells using the trigger model. These bacteria use type III secretion systems to inject protein effectors that interact with the actin cytoskeleton.
